Pathway: Neomycin, kanamycin and gentamicin biosynthesis - Leishmania infantum
KEGG pathway lif00524
Organism: Leishmania infantum (Eukaryotes > Protists > Euglenozoa > Kinetoplasts)
The steps and any description are KEGG's general ones. This genome's genes are matched to them by orthology.
Class: Metabolism > Biosynthesis of other secondary metabolites

Reactions
D-Glucose => D-Glucose 6-phosphate. ATP + D-Glucose <=> ADP + D-Glucose 6-phosphate (R00299, EC 2.7.1.1, 2.7.1.2). Catalysed by hexokinase: LINJ_21_0300, LINJ_21_0310; glucokinase: LINJ_36_2450.
